Nutrient uptake > metal homeostasis > iron > long-distance iron transport > ferric cation chelator protein (FPN)
Tarenaya hassleriana, MapMan bin assignment (PLAZA 5.0)

Identifier: 25.4.2.5.2
Parent bin: Nutrient uptake > metal homeostasis > iron > long-distance iron transport

Genes assigned to this bin (1):
- THA.LOC104806636
